L-valine degradation in Oikopleura dioica

Class: Amino-acid degradation. Proteins placed by automatic annotation (unreviewed entries).

Member: 3-hydroxyisobutyrate dehydrogenase (EC 1.1.1.31). Genes: GSOID_T00013730001 (E4Y0P8)
  3-hydroxy-2-methylpropanoate + NAD(+) = 2-methyl-3-oxopropanoate + NADH + H(+) [RHEA:17681]
Member: 3-hydroxyisobutyryl-CoA hydrolase (EC 3.1.2.4). Genes: GSOID_T00015698001 (E4XNE1)
  3-hydroxy-2-methylpropanoyl-CoA + H2O = 3-hydroxy-2-methylpropanoate + CoA + H(+) [RHEA:20888]
